Organism: Sphingobacterium spiritivorum ATCC 33861. Proteins placed by automatic annotation (unreviewed entries).

Member: phosphatidylglycerol--prolipoprotein diacylglyceryl transferase (EC 2.5.1.145). Genes: lgt (HMPREF0766_12074, D7VM77)
  L-cysteinyl-[prolipoprotein] + a 1,2-diacyl-sn-glycero-3-phospho-(1'-sn-glycerol) = an S-1,2-diacyl-sn-glyceryl-L-cysteinyl-[prolipoprotein] + sn-glycerol 1-phosphate + H(+) [RHEA:56712]

Pathway: lipoprotein biosynthesis (diacylglyceryl transfer) (protein modification) in Sphingobacterium spiritivorum ATCC 33861.
